A KEGG organism pathway
Organism: Aeromicrobium duanguangcaii (Prokaryotes > Bacteria > Actinomycetota > Aeromicrobium)
Derived from the reference map by orthology, which does not show that the pathway is active here.
Only part of this genome's gene assignments is listed here.

Genes
* mraY (NP095_05990): phospho-N-acetylmuramoyl-pentapeptide-transferase [K01000; EC 2.7.8.13]
* alr (NP095_02860): alanine racemase [K01775; EC 5.1.1.1]
* NP095_05185: D-alanine--D-alanine ligase [K01921; EC 6.3.2.4]
* murG (NP095_06005): UDP-N-acetylglucosamine--N-acetylmuramyl-(pentapeptide) pyrophosphoryl-undecaprenol N-acetylglucosamine transferase [K02563; EC 2.4.1.227]

The pathway described above: Vancomycin resistance - Aeromicrobium duanguangcaii
KEGG pathway adb01502
Class: Human Diseases > Drug resistance: antimicrobial
